A KEGG organism pathway
Organism: Paenacidovorax monticola (Prokaryotes > Bacteria > Betaproteobacteria > Paenacidovorax)
Projected from a reference pathway through KEGG orthologs, so not all of it need apply to this organism.

## Genes
H9L24_06335: serine acetyltransferase [K00640; EC 2.3.1.30]

The pathway described above: Exopolysaccharide biosynthesis - Paenacidovorax monticola
KEGG pathway amon00543
Class: Metabolism > Glycan biosynthesis and metabolism

Extracellular polysaccharides or exopolysaccharides (EPS) are diverse macromolecules synthesized by microorganisms and secreted into the surrounding environment. Major parts of biofilms for bacterial communities are formed by exopolysaccharides, such as colonic acid, alginate, Psl polysaccharide, poly-N-acetyl-glucosamine and vibrio polysaccharide. Other examples of EPSs include amylovoran and stewartan in plant-pathogenic bacteria, as well as industrially used xanthan.
